Sphingolipid metabolism - Streptomyces lincolnensis
KEGG pathway sls00600
Organism: Streptomyces lincolnensis (Prokaryotes > Bacteria > Actinomycetota > Streptomyces)
Genes are placed on KEGG's reference pathway by orthology. The organism may not use every step.
Class: Metabolism > Lipid metabolism

[Reactions]
  Digalactosylceramide => Galactosylceramide. Digalactosylceramide + H2O <=> Galactosylceramide + D-Galactose (R04019, EC 3.2.1.22). Catalysed by alpha-galactosidase: SLINC_7210, SLINC_7591, SLINC_8276, SLINC_8280.
  Glucosylceramide => N-Acylsphingosine. Glucosylceramide + H2O <=> D-Glucose + N-Acylsphingosine (R01498, EC 3.2.1.45). Catalysed by glucosylceramidase: SLINC_8127.
  Lactosylceramide => Glucosylceramide. Lactosylceramide + H2O <=> Glucosylceramide + D-Galactose (R03355, EC 3.2.1.23). Catalysed by beta-galactosidase: SLINC_6657, SLINC_6844, SLINC_7080, SLINC_7719.
  Gangliotriaosylceramide-II3 sulfate => Lactosylceramide sulfate. Gangliotriaosylceramide-II3 sulfate + H2O <=> Lactosylceramide sulfate + N-Acetyl-D-galactosamine (R12963, EC 3.2.1.52). Catalysed by hexosaminidase: SLINC_3349, SLINC_5243, SLINC_7353.
  GM4 => Galactosylceramide. Galactosylceramide + N-Acetylneuraminate <=> GM4 + H2O (R04018, EC 3.2.1.18). Catalysed by sialidase-1: SLINC_2914, SLINC_6976.
  Globoside => alpha-D-Galactosyl-(1->4)-beta-D-galactosyl-(1->4)-beta-D-glucosyl-(1<->1)-ceramide. alpha-D-Galactosyl-(1->4)-beta-D-galactosyl-(1->4)-beta-D-glucosyl-(1<->1)-ceramide + N-Acetyl-D-galactosamine <=> Globoside + H2O (R04184, EC 3.2.1.52). Catalysed by hexosaminidase: SLINC_3349, SLINC_5243, SLINC_7353.
  alpha-D-Galactosyl-(1->4)-beta-D-galactosyl-(1->4)-beta-D-glucosyl-(1<->1)-ceramide => Lactosylceramide. alpha-D-Galactosyl-(1->4)-beta-D-galactosyl-(1->4)-beta-D-glucosyl-(1<->1)-ceramide + H2O <=> D-Galactose + Lactosylceramide (R03618, EC 3.2.1.22). Catalysed by alpha-galactosidase: SLINC_7210, SLINC_7591, SLINC_8276, SLINC_8280.
  N-Acetyl-D-galactosaminyl-(N-acetylneuraminyl)-D-galactosyl-D-glucosylceramide => GM3. N-Acetyl-D-galactosaminyl-(N-acetylneuraminyl)-D-galactosyl-D-glucosylceramide + H2O <=> GM3 + N-Acetyl-D-galactosamine (R04586, EC 3.2.1.52). Catalysed by hexosaminidase: SLINC_3349, SLINC_5243, SLINC_7353.
  GM3 => Lactosylceramide. Lactosylceramide + N-Acetylneuraminate <=> GM3 + H2O (R03491, EC 3.2.1.18). Catalysed by sialidase-1: SLINC_2914, SLINC_6976.
  GA2 => Lactosylceramide. GA2 + H2O <=> Lactosylceramide + N-Acetyl-D-galactosamine (R03492, EC 3.2.1.52). Catalysed by hexosaminidase: SLINC_3349, SLINC_5243, SLINC_7353.
  D-Glucosylsphingosine => Sphingosine. D-Glucosylsphingosine + H2O <=> D-Glucose + Sphingosine (R13178, EC 3.2.1.45). Catalysed by glucosylceramidase: SLINC_8127.
